Valine, leucine and isoleucine biosynthesis in Firmicutes bacterium CAG:272 (metagenomic species pangenome msp_0447)
Subsystem of Gut microbiome atlas model msp_0447, a genome-scale metabolic model of Firmicutes bacterium CAG:272 (metagenomic species pangenome msp_0447). It holds 5 reactions.
The model file names no subsystems; reactions are grouped by the subsystem or pathway that their identifiers have in BiGG, VMH, KEGG or MetaCyc, so a group may be only a fragment of its pathway.

1. 3-Carboxy-3-hydroxy-4-methylpentanoate 3-methyl-2-oxobutanoate-lyase, EC 2.3.3.13, 4.1.3.12
   H2O + Acetyl-CoA + 3-Methyl-2-oxobutanoate => CoA + H+ + 2-Isopropylmalate  (cytosol)

2. 2-Isopropylmalate hydro-lyase, EC 4.2.1.33
   2-Isopropylmalate <=> H2O + 2-Isopropylmaleate  (cytosol)

3. 3-Isopropylmalate hydro-lyase, EC 4.2.1.33
   3-Isopropylmalate <=> H2O + 2-Isopropylmaleate  (cytosol)

4. (R)-2-Methylmalate hydro-lyase, EC 4.2.1.35
   D-Citramalate <=> H2O + Citraconate  (cytosol)

5. rxn02751
   H2O + Citraconate <=> D-erythro-3-Methylmalate  (cytosol)